A KEGG organism pathway
Organism: Nicoliella spurrieriana (Prokaryotes > Bacteria > Bacilli > Nicoliella)
The steps and any description are KEGG's general ones. This genome's genes are matched to them by orthology.

Interactions and regulation (reference wiring, genes placed by orthology)
* Key: -> activation, -| inhibition, => induced expression, =| repressed expression, --- binding, -+- dissociation, ..> indirect effect, -/- lost interaction, ... state change.
* beta-Lactam antibiotics -| MOO44_06895 [mrcA]; MOO44_07525 [pbp2A]
* beta-Lactam antibiotics -> MOO44_03680 [oppA] group (MOO44_03680 [oppA], MOO44_05130 [oppA], MOO44_05135 [oppA], MOO44_06040 [oppA], MOO44_00390 [oppA], MOO44_00695 [oppA], MOO44_05140 [oppB], MOO44_05145 [oppC], MOO44_05150 [oppD], MOO44_05155 [oppF]) (indirect effect)

Genes
* MOO44_03680: peptide ABC transporter substrate-binding protein [K15580]
* MOO44_05130: peptide ABC transporter substrate-binding protein [K15580]
* MOO44_05135: peptide ABC transporter substrate-binding protein [K15580]
* MOO44_06040: peptide ABC transporter substrate-binding protein [K15580]
* MOO44_00390: peptide ABC transporter substrate-binding protein [K15580]
* MOO44_00695: peptide ABC transporter substrate-binding protein [K15580]
* MOO44_05140: ABC transporter permease [K15581]
* MOO44_05145: ABC transporter permease [K15582]
* MOO44_05150: ABC transporter ATP-binding protein [K15583]
* MOO44_05155: ATP-binding cassette domain-containing protein [K10823]
* MOO44_06895: penicillin-binding protein [K05366; EC 2.4.99.28, 3.4.16.4]
* MOO44_07525: PBP1A family penicillin-binding protein [K12555; EC 2.4.99.28, 3.4.16.4]

The pathway described above: beta-Lactam resistance - Nicoliella spurrieriana
KEGG pathway lbe01501
Class: Human Diseases > Drug resistance: antimicrobial
